One subsystem of Minicystis-rosea (paromita98/RECONSTRUCTION-OF-GENOME-SCALE-METABOLIC-MODEL), a genome-scale metabolic model of Minicystis rosea: 15 reactions and 12 genes.

reaction | equation | compartment | EC | gene rule | PMID
Acetyl-CoA:acetyl-CoA C-acetyltransferase | 2 Acetyl-CoA ⇌ CoA + Acetoacetyl-CoA | cytosol | 2.3.1.16, 2.3.1.9 | NZ_CP016211_1_11582027_11580825 or NZ_CP016211_1_11746248_11747453 or NZ_CP016211_1_11976313_11975165 or NZ_CP016211_1_12117659_12118888 or NZ_CP016211_1_13986125_13987357 or NZ_CP016211_1_3589610_3588408 or NZ_CP016211_1_3790429_3789248 | -
(R)-3-Hydroxybutanoyl-CoA:NADP+ oxidoreductase | H+ + NADPH + Acetoacetyl-CoA → NADP + (R)-3-Hydroxybutanoyl-CoA | cytosol | 1.1.1.36 | NZ_CP016211_1_11580720_11578555 or NZ_CP016211_1_3588339_3586228 | -
(3R)-3-Hydroxybutanoyl-CoA hydro-lyase | (R)-3-Hydroxybutanoyl-CoA ⇌ H2O + Crotonyl-CoA | cytosol | 4.2.1.55 | - | -
(S)-3-Hydroxybutanoyl-CoA hydro-lyase | (S)-3-Hydroxybutyryl-CoA ⇌ H2O + Crotonyl-CoA | cytosol | 4.2.1.55 | - | -
rxn03874 | H+ + H2O + Crotonyl-CoA ⇌ 3-Hydroxybutanoyl-CoA | cytosol | 4.2.1.55 | - | -
(S)-3-Hydroxybutanoyl-CoA:NADP+ oxidoreductase | 2 H+ + NADPH + Acetoacetyl-CoA → NADP + 3-Hydroxybutanoyl-CoA | cytosol | 1.1.1.36 | NZ_CP016211_1_11580720_11578555 or NZ_CP016211_1_3588339_3586228 or NZ_CP016211_1_12355973_12355128 | -
3_Hydroxybutyryl_CoA_reductase | NAD + M_3_Hydroxybutyryl_CoA ⇌ 2 H+ + NADH + Acetoacetyl-CoA | cytosol | 1.1.1.36 | NZ_CP016211_1_11580720_11578555 or NZ_CP016211_1_3588339_3586228 | -
butanoyl-CoA:acetyl-CoA C-butanoyltransferase | Acetyl-CoA + Butyryl-CoA ⇌ CoA + 3-Oxohexanoyl-CoA | cytosol | 2.3.1.16, 2.3.1.9 | NZ_CP016211_1_11582027_11580759 or NZ_CP016211_1_11746263_11747450 | -
(3R)-3-Hydroxyacyl-CoA:NADP+ oxidoreductase | H+ + NADPH + 3-Oxohexanoyl-CoA ⇌ NADP + (R)-Hydroxyhexanoyl-CoA | cytosol | 1.1.1.36 | NZ_CP016211_1_11580720_11578555 or NZ_CP016211_1_3588339_3586228 | -
Methylmalonyl-CoA epimerase | L-methylmalonyl-CoA ⇌ D-methylmalonyl-CoA | cytosol | 5.1.99.1 | - | -
(3R)-3-Hydroxyacyl-CoA:NADP+ oxidoreductase | NADP + (R)-3-Hydroxyacyl-CoA ⇌ H+ + NADPH + 3-Oxoacyl-CoA | cytosol | 1.1.1.36 | NZ_CP016211_1_11580720_11578555 or NZ_CP016211_1_3588339_3586228 | -
(3R)-3-Hydroxyacyl-CoA:NADP+ oxidoreductase | H+ + NADPH + 3-Oxodecanoyl-CoA ⇌ NADP + (R)-Hydroxydecanoyl-CoA | cytosol | 1.1.1.36 | NZ_CP016211_1_11580720_11578555 or NZ_CP016211_1_3588339_3586228 | -
(R)-Hydroxyacyl-CoA:NADP oxidoreductase | H+ + NADPH + 3-Oxododecanoyl-CoA ⇌ NADP + (R)-3-Hydroxydodecanoyl-CoA | cytosol | 1.1.1.36 | NZ_CP016211_1_11580720_11578555 or NZ_CP016211_1_3588339_3586228 | -
(3R)-3-Hydroxyacyl-CoA:NADP+ oxidoreductase | H+ + NADPH + 3-Oxotetradecanoyl-CoA ⇌ NADP + (R)-3-hydroxytetradecanoyl-coa | cytosol | 1.1.1.36 | NZ_CP016211_1_11580720_11578555 or NZ_CP016211_1_3588339_3586228 | -
(3R)-3-Hydroxyacyl-CoA:NADP+ oxidoreductase | H+ + NADPH + 3-Oxooctanoyl-CoA ⇌ NADP + (R)-Hydroxyoctanoyl-CoA | cytosol | 1.1.1.36 | NZ_CP016211_1_11580720_11578555 or NZ_CP016211_1_3588339_3586228 | -

Subsystem: ethylmalonyl-CoA pathway